Glycosylphosphatidylinositol (GPI)-anchor biosynthesis - Micropterus salmoides (largemouth bass)
KEGG pathway msam00563
Organism: Micropterus salmoides (largemouth bass) (Eukaryotes > Animals > Fishes > other Teleostei)
Projected from a reference pathway through KEGG orthologs, so not all of it need apply to this organism.
Class: Metabolism > Glycan biosynthesis and metabolism

GPI-anchor biosynthesis, core oligosaccharide (module M00065, complete in this genome):
1) 1-Phosphatidyl-D-myo-inositol => (GlcNAc)1 (Ino-P)1. UDP-N-acetyl-D-glucosamine + 1-Phosphatidyl-D-myo-inositol <=> UDP + G00143 (R05916, EC 2.4.1.198). Catalysed by phosphatidylinositol N-acetylglucosaminyltransferase subunit A: piga (119904248); phosphatidylinositol N-acetylglucosaminyltransferase subunit H: pigh (119909187); phosphatidylinositol N-acetylglucosaminyltransferase subunit C: pigc (119901020); phosphatidylinositol N-acetylglucosaminyltransferase subunit Q: pigq (119895111); phosphatidylinositol N-acetylglucosaminyltransferase subunit P: pigp (119916571); dolichol phosphate-mannose biosynthesis regulatory protein: dpm2 (119914183); phosphatidylinositol N-acetylglucosaminyltransferase subunit Y: pyurf (119893860).
2) (GlcNAc)1 (Ino-P)1 => (GlcN)1 (Ino-P)1. G00143 + H2O <=> G00144 + Acetate (R05917, EC 3.5.1.89). Catalysed by N-acetylglucosaminylphosphatidylinositol deacetylase: pigl (119895302).
3) (GlcN)1 (Ino-P)1 => (GlcN)1 (Ino(acyl)-P)1. G00144 + Palmitoyl-CoA <=> G00145 + CoA (R05918, EC 2.3.-.-). Catalysed by glucosaminylphosphatidylinositol acyltransferase: 119887139, pigw (119895316).
4) (GlcN)1 (Ino(acyl)-P)1 => (GlcN)1 (Ino(acyl)-P)1 (Man)1. Dolichyl phosphate D-mannose + G00145 <=> Dolichyl phosphate + G00146 (R05919, EC 2.4.1.-). Catalysed by GPI mannosyltransferase 1 subunit M: 119883957, 119906941; GPI mannosyltransferase 1 subunit X: pigx (119901044).
5) (GlcN)1 (Ino(acyl)-P)1 (Man)1 <=> (GlcN)1 (Ino(acyl)-P)1 (Man)2. G00146 + Dolichyl phosphate D-mannose <=> G13128 + Dolichyl phosphate (R12350, EC 2.4.1.-). Catalysed by GPI mannosyltransferase 2: pigv (119897823).
6) (GlcN)1 (Ino(acyl)-P)1 (Man)2 <=> (GlcN)1 (Ino(acyl)-P)1 (Man)2 (EtN)1 (P)1. G13128 + Phosphatidylethanolamine <=> G00148 + 1,2-Diacyl-sn-glycerol (R12351, EC 2.7.-.-). Catalysed by GPI ethanolamine phosphate transferase 1: pign (119908499).
7) (GlcN)1 (Ino(acyl)-P)1 (Man)2 (EtN)1 (P)1 => (GlcN)1 (Ino(acyl)-P)1 (Man)3 (EtN)1 (P)1. Dolichyl phosphate D-mannose + G00148 <=> Dolichyl phosphate + G00149 (R05922, EC 2.4.1.-). Catalysed by GPI mannosyltransferase 3: pigb (119889944), 119896804.
8) (GlcN)1 (Ino(acyl)-P)1 (Man)3 (EtN)1 (P)1 => (GlcN)1 (Ino(acyl)-P)1 (Man)3 (EtN)2 (P)2. Phosphatidylethanolamine + G00149 <=> 1,2-Diacyl-sn-glycerol + G13044 (R08107, EC 2.7.-.-). Catalysed by GPI ethanolamine phosphate transferase 2/3 subunit F: pigf (119916297); GPI ethanolamine phosphate transferase 3 subunit O: pigo (119914626).
9) (GlcN)1 (Ino(acyl)-P)1 (Man)3 (EtN)2 (P)2 => (GlcN)1 (Ino(acyl)-P)1 (Man)3 (EtN)3 (P)3. Phosphatidylethanolamine + G13044 <=> 1,2-Diacyl-sn-glycerol + G13152 (R12702, EC 2.7.-.-). Catalysed by GPI ethanolamine phosphate transferase 2/3 subunit F: pigf; ethanolamine phosphate transferase 2 subunit G: pigg (119889070).

GPI-anchor remodeling (module M00983, complete in this genome):
1) C22970 => C22971. C22970 + H2O <=> C22971 + Hexadecanoic acid (R13398, EC 3.-.-.-). Catalysed by GPI inositol-deacylase: pgap1 (119903442).
2) C22971 => C22963. C22971 + H2O <=> C22963 + Ethanolamine phosphate (R13399, EC 3.1.-.-). Catalysed by ethanolamine phosphate phosphodiesterase: mppe1 (119901805).
3) C22963 => C22964. C22963 + H2O <=> C22964 + Unsaturated fatty acid (R13394, EC 3.1.1.-). Catalysed by post-GPI attachment to proteins factor 3: pgap3 (119916028).
4) C22964 => C22965. C22964 + Stearoyl-CoA <=> C22965 + CoA (R13396, EC 2.3.1.-). Catalysed by post-GPI attachment to proteins factor 2: 119883187, 119884894, pgap2 (119895845).

Further reactions:
  (GlcN)1 (Ino(acyl)-P)1 (Man)4 (EtN)1 (P)1 + Phosphatidylethanolamine => (GlcN)1 (Ino(acyl)-P)1 (Man)4 (EtN)2 (P)2. Phosphatidylethanolamine + G00140 <=> 1,2-Diacyl-sn-glycerol + G00141 (R05923, EC 2.7.-.-). Catalysed by GPI ethanolamine phosphate transferase 2/3 subunit F: pigf; GPI ethanolamine phosphate transferase 3 subunit O: pigo.
  (GlcN)1 (Ino(acyl)-P)1 (Man)4 (EtN)2 (P)2 + Phosphatidylethanolamine => (GlcN)1 (Ino(acyl)-P)1 (Man)4 (EtN)3 (P)3. Phosphatidylethanolamine + G00141 <=> 1,2-Diacyl-sn-glycerol + G00151 (R05924, EC 2.7.-.-). Catalysed by GPI ethanolamine phosphate transferase 2/3 subunit F: pigf; ethanolamine phosphate transferase 2 subunit G: pigg.
  C22972 => Hexadecanoic acid + C22966. C22972 + H2O <=> C22966 + Hexadecanoic acid (R12687, EC 3.-.-.-). Catalysed by GPI inositol-deacylase: pgap1.
  C22966 => C22967. C22966 + H2O <=> C22967 + Unsaturated fatty acid (R13395, EC 3.1.1.-). Catalysed by post-GPI attachment to proteins factor 3: pgap3.
  (GlcN)1 (Man)3 (EtN)2 (P)2 (protein)1 (Ino-P)1 => (GalNAc)1 (GlcN)1 (Man)3 (EtN)2 (P)2 (protein)1 (Ino-P)1. UDP-N-acetyl-D-galactosamine + G13046 <=> UDP + G13350 (R13390). Catalysed by post-GPI attachment to proteins factor 4: pgap4 (119899968).
  (GalNAc)1 (GlcN)1 (Man)3 (EtN)2 (P)2 (protein)1 (Ino-P)1 => (Gal)1 (GalNAc)1 (GlcN)1 (Man)3 (EtN)2 (P)2 (protein)1 (Ino-P)1. UDP-D-galactose + G13350 <=> UDP + G13351 (R13391, EC 2.4.1.62). Catalysed by ganglioside galactosyltransferase: b3galt4 (119905345).

Other genes on the map:
  gpaa1 (119902030): GPI-anchor transamidase subunit GAA1 [K05289]
  pigk (119901802): GPI-anchor transamidase subunit K [K05290]
  pigs (119895831): GPI-anchor transamidase subunit S [K05291]
  pigt (119905662): GPI-anchor transamidase subunit T [K05292]
  pigu (119886270): GPI-anchor transamidase subunit U [K05293]

Modules complete in this genome:
  GPI-anchor biosynthesis, core oligosaccharide (M00065)
  GPI-anchor remodeling (M00983)
